Pathway: Mismatch repair - Marinomonas sp. MWYL1
KEGG pathway mmw03430
Organism: Marinomonas sp. MWYL1 (Prokaryotes > Bacteria > other Gammaproteobacteria > Marinomonas)
Genes are placed on KEGG's reference pathway by orthology. The organism may not use every step.
Class: Genetic Information Processing > Replication and repair

[Genes]
* Mmwyl1_3734: DNA mismatch repair protein MutS [K03555]
* Mmwyl1_2634: DNA mismatch repair protein MutL [K03572]
* Mmwyl1_2436: UvrD/REP helicase [K03657; EC 5.6.2.4]
* Mmwyl1_4444: UvrD/REP helicase [K03657; EC 5.6.2.4]
* Mmwyl1_2380: Exodeoxyribonuclease I [K01141; EC 3.1.11.1]
* Mmwyl1_4149: exodeoxyribonuclease VII, large subunit [K03601; EC 3.1.11.6]
* Mmwyl1_1147: exodeoxyribonuclease VII, small subunit [K03602; EC 3.1.11.6]
* Mmwyl1_3760: single-stranded-DNA-specific exonuclease RecJ [K07462; EC 3.1.-.-]
* Mmwyl1_4247: single-strand binding protein [K03111]
* Mmwyl1_1287: DNA polymerase III, alpha subunit [K02337; EC 2.7.7.7]
* Mmwyl1_0002: DNA polymerase III, beta subunit [K02338; EC 2.7.7.7]
* Mmwyl1_2534: DNA polymerase III, subunits gamma and tau [K02343; EC 2.7.7.7]
* Mmwyl1_2917: DNA polymerase III, delta subunit [K02340; EC 2.7.7.7]
* Mmwyl1_2266: DNA polymerase III, delta prime subunit [K02341; EC 2.7.7.7]
* Mmwyl1_0700: Exonuclease RNase T and DNA polymerase III [K02342; EC 2.7.7.7]
* Mmwyl1_1705: DNA polymerase III, epsilon subunit [K02342; EC 2.7.7.7]
* Mmwyl1_4339: Exonuclease RNase T and DNA polymerase III [K02342; EC 2.7.7.7]
* Mmwyl1_3405: DNA ligase, NAD-dependent [K01972; EC 6.5.1.2]
